Glyoxylate cycle in Shinella zoogloeoides

Class: Carbohydrate metabolism. Proteins placed by automatic annotation (unreviewed entries).

Sub-pathway: (S)-malate from isocitrate
Step 2 of 2: malate synthase (EC 2.3.3.9). Genes: glcB (GR156_10385, A0A6N8THY8)
  glyoxylate + acetyl-CoA + H2O = (S)-malate + CoA + H(+) [RHEA:18181]
